Oxidative phosphorylation in Pseudooctadecabacter jejudonensis

Class: Energy metabolism. Proteins placed by automatic annotation (unreviewed entries).

Member: cytochrome-c oxidase (EC 7.1.1.9). Genes: PSJ8397_02496 (A0A1Y5SZE9)
  4 Fe(II)-[cytochrome c] + O2 + 8 H(+)(in) = 4 Fe(III)-[cytochrome c] + 2 H2O + 4 H(+)(out) [RHEA:11436]
Other members. Genes: ccoP (PSJ8397_02499, A0A1Y5SZG8)
